Organism: Rhodanobacter glycinis. Proteins placed by automatic annotation (unreviewed entries).

Sub-pathway: 7,8-diaminononanoate from 8-amino-7-oxononanoate (SAM route)
Step 1 of 1: adenosylmethionine--8-amino-7-oxononanoate transaminase (EC 2.6.1.62). Genes: bioA (SAMN05192579_10533, A0A1I4BE25), bioA (EAH88_10205, A0A502CA49)
  (8S)-8-amino-7-oxononanoate + S-adenosyl-L-methionine = S-adenosyl-4-methylsulfanyl-2-oxobutanoate + (7R,8S)-7,8-diammoniononanoate [RHEA:16861]

Sub-pathway: biotin from 7,8-diaminononanoate
Step 1 of 2: dethiobiotin synthase (EC 6.3.3.3). Genes: bioD (SAMN05192579_10465, A0A1I4APM9), bioD (EAH88_14200, A0A502F940)
  (7R,8S)-7,8-diammoniononanoate + CO2 + ATP = (4R,5S)-dethiobiotin + ADP + phosphate + 3 H(+) [RHEA:15805]
Step 2 of 2: biotin synthase (EC 2.8.1.6). Genes: bioB (SAMN05192579_102292, A0A1I3ZAW8), bioB (EAH88_02715, A0A502FEH5)
  (4R,5S)-dethiobiotin + (sulfur carrier)-SH + 2 reduced [2Fe-2S]-[ferredoxin] + 2 S-adenosyl-L-methionine = (sulfur carrier)-H + biotin + 2 5'-deoxyadenosine + 2 L-methionine + 2 oxidized [2Fe-2S]-[ferredoxin] [RHEA:22060]

Not placed at a step:
Member: malonyl-[acyl-carrier protein] O-methyltransferase (EC 2.1.1.197). Genes: bioC (SAMN05192579_102296, A0A1I3ZAE9), bioC (EAH88_02695, A0A502CFL1)
  malonyl-[ACP] + S-adenosyl-L-methionine = malonyl-[ACP] methyl ester + S-adenosyl-L-homocysteine [RHEA:17105]
Member: 8-amino-7-oxononanoate synthase (EC 2.3.1.47). Genes: bioF (SAMN05192579_102293, A0A1I3ZAL8), bioF (EAH88_02710, A0A502FE57)
  6-carboxyhexanoyl-[ACP] + L-alanine + H(+) = (8S)-8-amino-7-oxononanoate + holo-[ACP] + CO2 [RHEA:42288]
Member: pimeloyl-[acyl-carrier protein] methyl ester esterase (EC 3.1.1.85). Genes: bioH (SAMN05192579_102295, A0A1I3ZBN6), bioH (EAH88_02700, A0A502CI83)
  6-carboxyhexanoyl-[ACP] methyl ester + H2O = 6-carboxyhexanoyl-[ACP] + methanol + H(+) [RHEA:42700]

Pathway: biotin biosynthesis (cofactor biosynthesis) in Rhodanobacter glycinis.
